# Toll-like receptor signaling pathway - Eumetopias jubatus (Steller sea lion)
KEGG pathway eju04620
Organism: Eumetopias jubatus (Steller sea lion) (Eukaryotes > Animals > Mammals > Carnivora)
The steps and any description are KEGG's general ones. This genome's genes are matched to them by orthology.
Class: Organismal Systems > Immune system

[Interactions and regulation (reference wiring, genes placed by orthology)]
* TLR1 binds TLR2.
* TLR2 activates RAC1/114203962 [RAC1]/114210095 [RAC1] and the complex of MYD88 + TOLLIP + TIRAP.
* RAC1/114203962 [RAC1]/114210095 [RAC1] activates PIK3CB group (PIK3CB, PIK3CA, PIK3CD, PIK3R3, PIK3R1, PIK3R2).
* PIK3CB group indirectly activates AKT2 group (AKT2, AKT1, AKT3, 114203265 [AKT]).
* AKT2 group indirectly activates NFKB1/RELA.
* NFKB1/RELA induces expression of TNF, IL1B, IL6, IL12A/IL12B, CXCL8, CCL5, 114213964 [CCL3] and 114214020 [CCL4].
* LY96 binds TLR4.
* TLR4 activates MYD88 and TICAM2.
* TICAM2 activates TICAM1.
* TICAM1 activates TRAF3 and the complex of TRAF6 + RIPK1.
* The complex of TRAF6 + RIPK1 activates MAP3K7.
* MAP3K7 activates IKBKB, MAP2K3/MAP2K6 and MAP2K4/MAP2K7 by phosphorylation.
* IKBKB phosphorylates NFKBIA.
* NFKBIA inhibits NFKB1/RELA.
* MAP2K4/MAP2K7 phosphorylates MAPK9/MAPK8/MAPK10.
* MAPK9/MAPK8/MAPK10 phosphorylates FOS/JUN.
* FOS/JUN induces expression of TNF, IL1B, IL6, IL12A/IL12B, CXCL8, CCL5, 114213964 [CCL3] and 114214020 [CCL4].
* MAP2K3/MAP2K6 phosphorylates MAPK12 group (MAPK12, MAPK11, MAPK13, MAPK14).
* MAPK12 group activates FOS/JUN.
* TRAF3 activates the complex of TBK1 + IKBKE.
* The complex of TBK1 + IKBKE activates IRF7 and IRF3 by phosphorylation.
* IRF7 induces expression of 114203995 [IFNA] group (114203995 [IFNA], 114204306 [IFNA], 114212415 [IFNA], 114212437 [IFNA], 114212451 [IFNA]) and IFNB1.
* IRF3 induces expression of CD40, CD80, CD86, IFNB1, CXCL10, CXCL11 and CXCL9.
* MYD88 activates the complex of IRAK1 + IRAK4 and FADD.
* FADD activates CASP8.
* The complex of IRAK1 + IRAK4 activates TRAF6.
* TRAF6 activates MAP3K7 and IRF5.
* IRF5 induces expression of TNF, IL1B, IL6, IL12A/IL12B, CXCL8, CCL5, 114213964 [CCL3], 114203995 [IFNA] group and IFNB1.
* IRF5 is linked to 114214020 [CCL4] (relation type not given).
* TLR6 binds TLR2.
* CD14 activates TLR4.
* The complex of MYD88 + TIRAP activates TRAF6.
* TAB1 binds TAB2 and MAP3K7.
* The complex of IKBKB + CHUK + IKBKG activates NFKB1.
* TLR5 activates MYD88.
* RIPK1 inhibits TRAF6.
* MAP3K8 inhibits NFKB1.
* MAP3K8 phosphorylates MAP2K1/MAP2K2.
* MAP2K1/MAP2K2 phosphorylates MAPK1/MAPK3.
* MAPK1/MAPK3 activates FOS/JUN.
* TWF2 activates MYD88.
* MYD88 activates IRAK1.
* TLR3 activates TICAM1.
* TLR7/TLR8 binds MYD88.
* IRAK4 binds TRAF6.
* IRAK4 activates IRAK1 by phosphorylation.
* IRAK1 activates IRF7 by phosphorylation.
* TRAF6 activates IRF7 by phosphorylation.
* SPP1 activates IRF7.
* CHUK phosphorylates IRF7.
* 114203995 [IFNA] group activates IFNAR1/IFNAR2.
* IFNAR1/IFNAR2 activates JAK1 and TYK2.
* TYK2 activates the complex of IRF9 + STAT2 + STAT1.
* The complex of IRF9 + STAT2 + STAT1 induces expression of CXCL10 and CXCL11.
* JAK1 activates the complex of IRF9 + STAT2 + STAT1.
* IFNB1 activates IFNAR1/IFNAR2.
* STAT1 induces expression of CXCL9.

[Genes]
* PIK3CB (114205617): phosphatidylinositol 4,5-bisphosphate 3-kinase catalytic subunit beta isoform isoform X1 [K00922; EC 2.7.1.153]
* PIK3CA (114206954): phosphatidylinositol 4,5-bisphosphate 3-kinase catalytic subunit alpha isoform [K00922; EC 2.7.1.153]
* PIK3CD (114213130): phosphatidylinositol 4,5-bisphosphate 3-kinase catalytic subunit delta isoform isoform X1 [K00922; EC 2.7.1.153]
* CTSK (114197248): cathepsin K isoform X1 [K01371; EC 3.4.22.38]
* FADD (114220353): FAS-associated death domain protein [K02373]
* NFKB1 (114199341): nuclear factor NF-kappa-B p105 subunit isoform X1 [K02580]
* PIK3R3 (114224308): phosphatidylinositol 3-kinase regulatory subunit gamma [K02649]
* PIK3R1 (114224631): phosphatidylinositol 3-kinase regulatory subunit alpha isoform X1 [K02649]
* PIK3R2 (114226659): phosphatidylinositol 3-kinase regulatory subunit beta [K02649]
* RIPK1 (114223902): receptor-interacting serine/threonine-protein kinase 1 isoform X1 [K02861; EC 2.7.11.1]
* TNF (114222242): tumor necrosis factor [K03156]
* CD40 (114223210): tumor necrosis factor receptor superfamily member 5 isoform X1 [K03160]
* TRAF3 (114206264): TNF receptor-associated factor 3 isoform X1 [K03174]
* TRAF6 (114215395): TNF receptor-associated factor 6 [K03175; EC 2.3.2.27]
* MAP2K1 (114206298): dual specificity mitogen-activated protein kinase kinase 1 [K04368; EC 2.7.12.2]
* MAP2K2 (114226331): dual specificity mitogen-activated protein kinase kinase 2 [K04369; EC 2.7.12.2]
* MAPK1 (114202353): mitogen-activated protein kinase 1 [K04371; EC 2.7.11.24]
* MAPK3 (114214409): mitogen-activated protein kinase 3 [K04371; EC 2.7.11.24]
* FOS (114207358): proto-oncogene c-Fos [K04379]
* CD14 (114209490): LOW QUALITY PROTEIN: monocyte differentiation antigen CD14 [K04391]
* RAC1 (114197462): ras-related C3 botulinum toxin substrate 1 [K04392]
* 114203962: ras-related C3 botulinum toxin substrate 1 [K04392]
* 114210095: LOW QUALITY PROTEIN: ras-related C3 botulinum toxin substrate 1-like [K04392]
* CASP8 (114223527): caspase-8 [K04398; EC 3.4.22.61]
* TAB1 (114218356): TGF-beta-activated kinase 1 and MAP3K7-binding protein 1 isoform X1 [K04403]
* TAB2 (114209197): TGF-beta-activated kinase 1 and MAP3K7-binding protein 2 [K04404]
* MAP3K8 (114222423): mitogen-activated protein kinase kinase kinase 8 [K04415; EC 2.7.11.25]
* MAP3K7 (114213021): mitogen-activated protein kinase kinase kinase 7 isoform X1 [K04427; EC 2.7.11.25]
* MAP2K4 (114197856): dual specificity mitogen-activated protein kinase kinase 4 isoform X1 [K04430; EC 2.7.12.2]
* MAP2K7 (114200845): dual specificity mitogen-activated protein kinase kinase 7 isoform X1 [K04431; EC 2.7.12.2]
* MAP2K3 (114198178): dual specificity mitogen-activated protein kinase kinase 3 isoform X1 [K04432; EC 2.7.12.2]
* MAP2K6 (114216197): dual specificity mitogen-activated protein kinase kinase 6 isoform X1 [K04433; EC 2.7.12.2]
* MAPK9 (114201201): mitogen-activated protein kinase 9 isoform X1 [K04440; EC 2.7.11.24]
* MAPK8 (114205461): mitogen-activated protein kinase 8 isoform X1 [K04440; EC 2.7.11.24]
* MAPK10 (114224898): mitogen-activated protein kinase 10 isoform X1 [K04440; EC 2.7.11.24]
* MAPK12 (114218424): mitogen-activated protein kinase 12 [K04441; EC 2.7.11.24]
* MAPK11 (114218476): mitogen-activated protein kinase 11 [K04441; EC 2.7.11.24]
* MAPK13 (114222054): mitogen-activated protein kinase 13 isoform X1 [K04441; EC 2.7.11.24]
* MAPK14 (114222247): mitogen-activated protein kinase 14 isoform X1 [K04441; EC 2.7.11.24]
* JUN (114212152): transcription factor AP-1 [K04448]
* 114203265: RAC-beta serine/threonine-protein kinase [K04456; EC 2.7.11.1]
* AKT2 (114203268): RAC-beta serine/threonine-protein kinase [K04456; EC 2.7.11.1]
* AKT1 (114206518): RAC-alpha serine/threonine-protein kinase isoform X1 [K04456; EC 2.7.11.1]
* AKT3 (114215523): RAC-gamma serine/threonine-protein kinase isoform X1 [K04456; EC 2.7.11.1]
* CHUK (114205217): inhibitor of nuclear factor kappa-B kinase subunit alpha isoform X1 [K04467; EC 2.7.11.10]
* IL1B (114223431): interleukin-1 beta [K04519]
* IRF9 (114217962): interferon regulatory factor 9 [K04693]
* MYD88 (114212285): myeloid differentiation primary response protein MyD88 isoform X1 [K04729]
* IRAK1 (114201598): interleukin-1 receptor-associated kinase 1 [K04730; EC 2.7.11.1]
* IRAK4 (114224086): interleukin-1 receptor-associated kinase 4 isoform X1 [K04733; EC 2.7.11.1]
* NFKBIA (114217931): NF-kappa-B inhibitor alpha isoform X1 [K04734]
* RELA (114220346): transcription factor p65 [K04735]
* IFNAR1 (114217975): interferon alpha/beta receptor 1 [K05130]
* IFNAR2 (114217356): interferon alpha/beta receptor 2 isoform X1 [K05131]
* TLR1 (114226546): toll-like receptor 1 [K05398]
* 114203309: LOW QUALITY PROTEIN: lipopolysaccharide-binding protein-like [K05399]
* 114203311: LOW QUALITY PROTEIN: lipopolysaccharide-binding protein-like [K05399]
* LBP (114220698): lipopolysaccharide-binding protein [K05399]
* LY96 (114214153): lymphocyte antigen 96 isoform X1 [K05400]
* TLR3 (114206215): toll-like receptor 3 isoform X1 [K05401]
* TOLLIP (114201525): toll-interacting protein isoform X1 [K05402]
* TIRAP (114222344): toll/interleukin-1 receptor domain-containing adapter protein isoform X1 [K05403]
* TLR7 (114218118): toll-like receptor 7 isoform X1 [K05404]
* IL6 (114221211): interleukin-6 isoform X1 [K05405]
* IL12A (114209150): interleukin-12 subunit alpha [K05406]
* 114213964: regakine-1-like [K05408]
* TICAM2 (114200491): TRIF-related adaptor molecule [K05409]
* TBK1 (114214962): serine/threonine-protein kinase TBK1 isoform X1 [K05410; EC 2.7.11.10]
* IRF3 (114199531): interferon regulatory factor 3 isoform X1 [K05411]
* CD80 (114214720): T-lymphocyte activation antigen CD80 [K05412]
* CD86 (114214808): T-lymphocyte activation antigen CD86 isoform X1 [K05413]
* 114203995: interferon alpha [K05414]
* 114204306: interferon alpha [K05414]
* 114212415: interferon alpha [K05414]
* 114212437: interferon alpha [K05414]
* 114212451: interferon alpha [K05414]
* IFNB1 (114212404): interferon beta [K05415]
* CXCL9 (114206848): C-X-C motif chemokine 9 [K05416]
* IL12B (114211944): interleukin-12 subunit beta [K05425]
* TICAM1 (114226305): TIR domain-containing adapter molecule 1 [K05842]
* SPP1 (114220121): osteopontin isoform X1 [K06250]
* IKBKB (114224851): inhibitor of nuclear factor kappa-B kinase subunit beta isoform X1 [K07209; EC 2.7.11.10]
* IKBKG (114203804): NF-kappa-B essential modulator [K07210]
* IKBKE (114221921): inhibitor of nuclear factor kappa-B kinase subunit epsilon isoform X1 [K07211; EC 2.7.11.10]
* IRF5 (114210686): interferon regulatory factor 5 [K09446]
* IRF7 (114201571): interferon regulatory factor 7 [K09447]
* CXCL8 (114206856): interleukin-8 [K10030]
* TLR2 (114210089): toll-like receptor 2 [K10159]
* TLR4 (114212737): toll-like receptor 4 isoform X1 [K10160]
* TWF2 (114224948): toll-like receptor 9 isoform X1 [K10161]
* TLR5 (114215582): toll-like receptor 5 [K10168]
* TLR6 (114226556): toll-like receptor 6 [K10169]
* TLR8 (114218025): toll-like receptor 8 [K10170]
* JAK1 (114208347): tyrosine-protein kinase JAK1 [K11217; EC 2.7.10.2]
* TYK2 (114197699): non-receptor tyrosine-protein kinase TYK2 isoform X1 [K11219; EC 2.7.10.2]
* STAT1 (114223921): signal transducer and activator of transcription 1-alpha/beta [K11220]
* STAT2 (114214932): signal transducer and activator of transcription 2 isoform X1 [K11221]
* CCL5 (114213872): C-C motif chemokine 5 [K12499]
* CXCL10 (114206849): C-X-C motif chemokine 10 [K12671]
* CXCL11 (114206847): C-X-C motif chemokine 11 [K12672]
* 114214020: C-C motif chemokine 4 [K12964]
